EMBL GEMs Desulfovibrio cuneatus DSM 11391: Histidine metabolism
Organism: Desulfovibrio cuneatus DSM 11391
9 reactions and 12 genes.
The model file names no subsystems; reactions are grouped by the subsystem or pathway that their identifiers have in BiGG, VMH, KEGG or MetaCyc, so a group may be only a fragment of its pathway.

reaction | equation | compartment | EC | gene rule | PMID
Histidinol-phosphatase | H2O + L-Histidinol phosphate => L-Histidinol + Phosphate | cytosol | 3.1.3.15 | WP_027186678.1 or WP_034636263.1 or WP_051257733.1 or WP_051258167.1 | -
Histidinol dehydrogenase | H2O + L-Histidinol + 2 NAD+ => 3 H+ + L-Histidine + 2 NADH | cytosol | 1.1.1.23 | WP_027186864.1 or WP_027187399.1 | -
Phosphoribosylpyrophosphate synthetase | ATP + Alpha-D-Ribose 5-phosphate <=> AMP + H+ + 5-Phospho-alpha-D-ribose 1-diphosphate | cytosol | 2.7.6.1 | WP_027186789.1 | -
ATP phosphoribosyltransferase | ATP + 5-Phospho-alpha-D-ribose 1-diphosphate => Diphosphate + 1-(5-Phosphoribosyl)-ATP | cytosol | 2.4.2.17 | WP_027187663.1 | -
Phosphoribosyl-ATP pyrophosphatase | H2O + 1-(5-Phosphoribosyl)-ATP => H+ + Diphosphate + 1-(5-Phosphoribosyl)-AMP | cytosol | 3.6.1.31 | WP_027187662.1 | -
Phosphoribosyl-AMP cyclohydrolase | H2O + 1-(5-Phosphoribosyl)-AMP => 1-(5-Phosphoribosyl)-5-[(5-phosphoribosylamino)methylideneamino]imidazole-4-carboxamide | cytosol | 3.5.4.19 | WP_027187662.1 | -
1-(5-phosphoribosyl)-5-[(5-phosphoribosylamino)methylideneamino)imidazole-4-carboxamide isomerase | 1-(5-Phosphoribosyl)-5-[(5-phosphoribosylamino)methylideneamino]imidazole-4-carboxamide <=> 5-[(5-phospho-1-deoxyribulos-1-ylamino)methylideneamino]-1-(5-phosphoribosyl)imidazole-4-carboxamide | cytosol | 5.3.1.16 | WP_027186680.1 | -
Imidazole-glycerol-3-phosphate synthase | L-Glutamine + 5-[(5-phospho-1-deoxyribulos-1-ylamino)methylideneamino]-1-(5-phosphoribosyl)imidazole-4-carboxamide => 5-Amino-1-(5-Phospho-D-ribosyl)imidazole-4-carboxamide + D-erythro-1-(Imidazol-4-yl)glycerol 3-phosphate + L-Glutamate + H+ | cytosol | 4.1.3.- | WP_027187382.1 or WP_027187383.1 or (WP_027187382.1 and WP_027187383.1) | -
Imidazoleglycerol-phosphate dehydratase | D-erythro-1-(Imidazol-4-yl)glycerol 3-phosphate => H2O + 3-(Imidazol-4-yl)-2-oxopropyl phosphate | cytosol | 4.2.1.19 | WP_027186678.1 or WP_051257733.1 | -

Genes: WP_027187663.1, WP_027186864.1, WP_027187399.1, WP_027186678.1, WP_034636263.1, WP_051257733.1, WP_051258167.1, WP_027187382.1, WP_027187383.1, WP_027187662.1, WP_027186680.1, WP_027186789.1